Endocytosis - Drepanopeziza brunnea
KEGG pathway mbe04144
Organism: Drepanopeziza brunnea (Eukaryotes > Fungi > Ascomycetes > Leotiomycetes)
Projected from a reference pathway through KEGG orthologs, so not all of it need apply to this organism.
Class: Cellular Processes > Transport and catabolism

Endocytosis is a mechanism for cells to remove ligands, nutrients, and plasma membrane (PM) proteins, and lipids from the cell surface, bringing them into the cell interior. Transmembrane proteins entering through clathrin-dependent endocytosis (CDE) have sequences in their cytoplasmic domains that bind to the APs (adaptor-related protein complexes) and enable their rapid removal from the PM. In addition to APs and clathrin, there are numerous accessory proteins including dynamin. Depending on the various proteins that enter the endosome membrane, these cargoes are sorted to distinct destinations. Some cargoes, such as nutrient receptors, are recycled back to the PM. Ubiquitylated membrane proteins, such as activated growth-factor receptors, are sorted into intraluminal vesicles and eventually end up in the lysosome lumen via multivesicular endosomes (MVEs). There are distinct mechanisms of clathrin-independent endocytosis (CIE) depending upon the cargo and the cell type.

Interactions and regulation (reference wiring, genes placed by orthology)
Key: -> activation, -| inhibition, => induced expression, =| repressed expression, --- binding, -+- dissociation, ..> indirect effect, -/- lost interaction, ... state change.
MBM_08220 [VPS45] --- MBM_00709 [RBSN]
MBM_04105 [CHMP5] --- MBM_06758 [VPS4]
MBM_06758 [VPS4] --- MBM_05345 [VTA1]
MBM_00795 [CHMP7] --- MBM_08099 [CHMP4A_B]
MBM_08099 [CHMP4A_B] --- MBM_04988 [PDCD6IP]
MBM_03173 [CHMP1] --- the complex of MBM_06758 [VPS4] + MBM_05345 [VTA1]; MBM_01832 [CHMP2A]
MBM_05153 [HGS] --- MBM_06375 [STAM]

Genes
MBM_02972: phosphatidylinositol-4-phosphate 5-Kinase [K00889; EC 2.7.1.68]
MBM_00690: phospholipase [K01115; EC 3.1.4.4]
MBM_02701: phospholipase [K01115; EC 3.1.4.4]
MBM_07928: hypothetical protein [K01115; EC 3.1.4.4]
MBM_01767: heat shock protein [K03283]
MBM_03982: heat shock protein SSB [K03283]
MBM_04474: GTPase CDC42 [K04393]
MBM_05097: GTPase rho1 [K04513]
MBM_02539: region in Clathrin and VPS [K04646]
MBM_06375: SH3 domain protein [K04705]
MBM_04130: ARP2/3 complex 16 kDa subunit [K05754]
MBM_09627: ARP2/3 complex 20 kDa subunit [K05755]
MBM_05464: ARP2/3 complex 21 kDa subunit [K05756]
MBM_06129: actin related protein 2/3 complex subunit [K05757]
MBM_01424: ARP2/3 complex 34 kDa subunit [K05758]
MBM_04752: Rab5-like protein ypt5 [K07888]
MBM_01081: ras-related protein-like protein [K07897; EC 3.6.5.2]
MBM_00620: secretion related Rab\/GTPase [K07901]
MBM_05490: Ras GTPase [K07904]
MBM_05876: ADP-ribosylation factor 1 [K07937]
MBM_06484: F-actin-capping protein subunit alpha [K10364]
MBM_02424: F-actin capping protein beta subunit [K10365]
MBM_01632: kinesin heavy chain [K10396; EC 5.6.1.3]
MBM_07953: HECT-domain-containing protein [K10591; EC 2.3.2.26]
MBM_04135: ap-2 complex subunit alpha [K11824]
MBM_01978: AP-2 complex subunit beta [K11825]
MBM_00958: adaptor complexes medium subunit family protein [K11826]
MBM_01618: vacuolar protein-sorting protein bro1 [K11827]
MBM_05154: ubiquitin carboxyl-terminal hydrolase [K11839; EC 3.4.19.12]
MBM_04067: endosome-associated ubiquitin isopeptidase (AmsH) [K11866; EC 3.4.19.12]
MBM_05153: VHS domain-containing protein [K12182]
MBM_00448: UEV domain-containing protein [K12183]
MBM_03536: VPS28 protein [K12184]
MBM_07075: EAP30\/Vps36 family protein [K12188]
MBM_06031: DUF852 domain-containing protein [K12189]
MBM_02067: EAP30\/Vps36 family protein [K12190]
MBM_01832: DOA4-independent degradation protein 4 [K12191]
MBM_09539: SNF7 family protein [K12193]
MBM_08099: SNF7 family protein [K12194]
MBM_09085: SNF7 family protein [K12195]
MBM_06758: vacuolar protein sorting-associated protein VPS4 [K12196]
MBM_03173: vacuolar protein sorting protein [K12197]
MBM_04105: charged multivesicular body protein [K12198]
MBM_05345: hypothetical protein [K12199]
MBM_04988: pH-response regulator protein palA\/RIM20 [K12200]
MBM_01061: ENTH domain-containing protein [K12471]
MBM_03379: epsin-3 [K12471]
MBM_04368: putative UBA\/TS-N domain containing protein [K12472]
MBM_08220: vacuolar protein sorting-associated protein 45 [K12479]
MBM_00709: vacuolar segregation protein pep7 [K12481]
MBM_08115: stromal membrane-associated protein [K12486]
MBM_06214: PH domain-containing protein [K12488]
MBM_05239: zinc finger protein gcs1 [K12492]
MBM_06583: ArfGAP family protein [K12493]
MBM_00524: BAR domain-containing protein [K12562]
MBM_03170: SH3 domain containing protein [K12562]
MBM_00795: Snf7 family protein [K15053]
MBM_06535: actin-like protein 2 [K17260]
MBM_01527: sorting nexin 3 [K17917]
MBM_00595: sorting nexin-3 [K17918]
MBM_03880: hypothetical protein [K17919]
MBM_00707: Sec7 domain-containing protein [K18442]
MBM_04283: Sec7 domain-containing protein [K18443]
MBM_05840: vacuolar protein sorting-associated protein 26 [K18466]
MBM_00435: MJ0936 family phosphodiesterase [K18467]
MBM_08631: putative vacuolar protein sorting-associated protein 35 [K18468]
MBM_05207: actin-related protein 3 [K18584]
MBM_09472: spartin [K19366]
MBM_04181: vacuolar protein sorting-associated protein IST1 [K19476]
MBM_07309: WH1 domain-containing protein [K23612]
